1-deoxy-D-xylulose 5-phosphate biosynthesis in Sphingomonas palmae

Class: Metabolic intermediate biosynthesis. Proteins placed by automatic annotation (unreviewed entries).

Sub-pathway: 1-deoxy-D-xylulose 5-phosphate from D-glyceraldehyde 3-phosphate and pyruvate
Step 1 of 1: 1-deoxy-D-xylulose-5-phosphate synthase (EC 2.2.1.7). Genes: dxs (SAMN05216382_2843, A0A1H7TW37)
  D-glyceraldehyde 3-phosphate + pyruvate + H(+) = 1-deoxy-D-xylulose 5-phosphate + CO2 [RHEA:12605]
